# Tryptophan metabolism - Xiphophorus hellerii (green swordtail)
KEGG pathway xhe00380
Organism: Xiphophorus hellerii (green swordtail) (Eukaryotes > Animals > Fishes > other Teleostei)
Genes are placed on KEGG's reference pathway by orthology. The organism may not use every step.
Class: Metabolism > Amino acid metabolism

Tryptophan metabolism, tryptophan => kynurenine => 2-aminomuconate (module M00038, complete in this genome)
1. L-Tryptophan => L-Formylkynurenine. L-Tryptophan + Oxygen <=> L-Formylkynurenine (R00678, EC 1.13.11.11, 1.13.11.52). Catalysed by tryptophan 2,3-dioxygenase: tdo2a (116714640); indoleamine 2,3-dioxygenase: 116713820, ido1 (116729695).
2. L-Formylkynurenine => L-Kynurenine. L-Formylkynurenine + H2O <=> Formate + L-Kynurenine (R01959, EC 3.5.1.9). Catalysed by arylformamidase: afmid (116720471).
3. L-Kynurenine => 3-Hydroxy-L-kynurenine. L-Kynurenine + Oxygen + NADPH + H+ <=> 3-Hydroxy-L-kynurenine + NADP+ + H2O (R01960, EC 1.14.13.9). Catalysed by kynurenine 3-monooxygenase: kmo (116712553), 116712599.
4. 3-Hydroxy-L-kynurenine => 3-Hydroxyanthranilate. 3-Hydroxy-L-kynurenine + H2O <=> 3-Hydroxyanthranilate + L-Alanine (R02668, EC 3.7.1.3). Catalysed by kynureninase: kynu (116715591).
5. 3-Hydroxyanthranilate => 2-Amino-3-carboxymuconate semialdehyde. 3-Hydroxyanthranilate + Oxygen <=> 2-Amino-3-carboxymuconate semialdehyde (R02665, EC 1.13.11.6). Catalysed by 3-hydroxyanthranilate 3,4-dioxygenase: haao (116713142).
6. 2-Amino-3-carboxymuconate semialdehyde => 2-Aminomuconate semialdehyde. 2-Amino-3-carboxymuconate semialdehyde <=> 2-Aminomuconate semialdehyde + CO2 (R04323, EC 4.1.1.45). Catalysed by aminocarboxymuconate-semialdehyde decarboxylase: acmsd (116722621).
7. 2-Aminomuconate semialdehyde => 2-Aminomuconate. 2-Aminomuconate semialdehyde + NAD+ + H2O <=> 2-Aminomuconate + H+ + NADH (R03889, EC 1.2.1.32). Catalysed by aminomuconate-semialdehyde dehydrogenase: aldh8a1 (116734047).

Melatonin biosynthesis, animals, tryptophan => serotonin => melatonin (module M00037, complete in this genome)
1. L-Tryptophan => 5-Hydroxy-L-tryptophan. Tetrahydrobiopterin + L-Tryptophan + Oxygen <=> 5-Hydroxy-L-tryptophan + Dihydrobiopterin + H2O (R01814, EC 1.14.16.4). Catalysed by tryptophan 5-monooxygenase: tph2 (116710961), tph1a (116729036), 116718124.
2. 5-Hydroxy-L-tryptophan => Serotonin. 5-Hydroxy-L-tryptophan <=> Serotonin + CO2 (R02701, EC 4.1.1.28). Catalysed by aromatic-L-amino-acid/L-tryptophan decarboxylase: ddc (116717882).
3. Serotonin => N-Acetylserotonin. Acetyl-CoA + Serotonin <=> CoA + N-Acetylserotonin (R02911, EC 2.3.1.87). Catalysed by arylalkylamine N-acetyltransferase: aanat1 (116720846), aanat2 (116735180), 116735883.
4. N-Acetylserotonin => Melatonin. S-Adenosyl-L-methionine + N-Acetylserotonin <=> S-Adenosyl-L-homocysteine + Melatonin (R03130, EC 2.1.1.4). Catalysed by acetylserotonin O-methyltransferase: asmt (116722617), asmt2 (116709187).

Further reactions
  L-Tryptophan => Tryptamine. L-Tryptophan <=> Tryptamine + CO2 (R00685, EC 4.1.1.105, 4.1.1.28). Catalysed by aromatic-L-amino-acid/L-tryptophan decarboxylase: ddc.
  3-Hydroxyanthranilate => Cinnavalininate. 2 3-Hydroxyanthranilate + 4 Oxygen <=> Cinnavalininate + 2 Superoxide + 2 Hydrogen peroxide + 2 H+ (R02670, EC 1.11.1.6). Catalysed by catalase: cat (116707491).
  Indole-3-acetaldehyde => Indole-3-acetate. Indole-3-acetaldehyde + NAD+ + H2O <=> Indole-3-acetate + NADH + H+ (R02678, EC 1.2.1.3). Catalysed by aldehyde dehydrogenase (NAD+): aldh16a1 (116736062), aldh3a2b (116728983), 116708208, 116708209, 116717076; aldehyde dehydrogenase family 9 member A1: aldh9a1a.1 (116726383), aldh9a1b (116721132); aldehyde dehydrogenase family 7 member A1: aldh7a1 (116726093).
  L-Tryptophan => Indolepyruvate. L-Tryptophan + H2O + Oxygen <=> Indolepyruvate + Ammonia + Hydrogen peroxide (R00677, EC 1.4.3.2). Catalysed by L-amino-acid oxidase: 116732114, 116732163, 116732189, il4i1 (116708192).
  L-Formylkynurenine => Formylanthranilate. L-Formylkynurenine + H2O <=> Formylanthranilate + L-Alanine (R03936, EC 3.7.1.3). Catalysed by kynureninase: kynu.
  Formylanthranilate => Anthranilate. Formylanthranilate + H2O <=> Formate + Anthranilate (R00988, EC 3.5.1.9). Catalysed by arylformamidase: afmid.
  L-Kynurenine => Anthranilate. L-Kynurenine + H2O <=> Anthranilate + L-Alanine (R00987, EC 3.7.1.3). Catalysed by kynureninase: kynu.
  L-Kynurenine => 4-(2-Aminophenyl)-2,4-dioxobutanoate. L-Kynurenine + 2-Oxoglutarate <=> 4-(2-Aminophenyl)-2,4-dioxobutanoate + L-Glutamate (R01956, EC 2.6.1.7). Catalysed by kynurenine---oxoglutarate transaminase / cysteine-S-conjugate beta-lyase / glutamine---phenylpyruvate transaminase: kyat3 (116726503), kyat1 (116724408); kynurenine/2-aminoadipate aminotransferase: aadat (116732287).
  3-Hydroxy-L-kynurenine => 4-(2-Amino-3-hydroxyphenyl)-2,4-dioxobutanoate. 3-Hydroxy-L-kynurenine + 2-Oxoglutarate <=> 4-(2-Amino-3-hydroxyphenyl)-2,4-dioxobutanoate + L-Glutamate (R04171, EC 2.6.1.7). Catalysed by kynurenine---oxoglutarate transaminase / cysteine-S-conjugate beta-lyase / glutamine---phenylpyruvate transaminase: kyat3, kyat1; kynurenine/2-aminoadipate aminotransferase: aadat.
  3-Hydroxykynurenamine => 4,8-Dihydroxyquinoline. 3-Hydroxykynurenamine + Oxygen <=> 4,8-Dihydroxyquinoline + Ammonia + Hydrogen peroxide (R04907, EC 1.4.3.4). Catalysed by monoamine oxidase: maoa (116722988), 116724916.
  2-Oxoadipate => Glutaryl-CoA. 2-Oxoadipate + CoA + NAD+ <=> Glutaryl-CoA + CO2 + NADH + H+ (R01933, EC 1.2.1.-). Catalysed by dihydrolipoyl dehydrogenase: dld (116709336); 2-oxoglutarate dehydrogenase E2 component (dihydrolipoamide succinyltransferase): 116734134, dlst (116709286); 2-oxoadipate dehydrogenase E1 component: dhtkd1 (116735793).
  Glutaryl-CoA => Crotonoyl-CoA. Glutaryl-CoA + Electron-transferring flavoprotein <=> Crotonoyl-CoA + Reduced electron-transferring flavoprotein + CO2 (R02488, EC 1.3.8.6). Catalysed by glutaryl-CoA dehydrogenase: gcdhb (116735230).
  Crotonoyl-CoA => (S)-3-Hydroxybutanoyl-CoA. (S)-3-Hydroxybutanoyl-CoA <=> Crotonoyl-CoA + H2O (R03026, EC 4.2.1.17). Catalysed by enoyl-CoA hydratase: echs1 (116713694); enoyl-CoA hydratase / 3-hydroxyacyl-CoA dehydrogenase / 3,2-trans-enoyl-CoA isomerase: ehhadh (116722977); enoyl-CoA hydratase / long-chain 3-hydroxyacyl-CoA dehydrogenase: hadhab (116708744).
  (S)-3-Hydroxybutanoyl-CoA => Acetoacetyl-CoA. (S)-3-Hydroxybutanoyl-CoA + NAD+ <=> Acetoacetyl-CoA + NADH + H+ (R01975, EC 1.1.1.35). Catalysed by 3-hydroxyacyl-CoA dehydrogenase: hadh (116720694); enoyl-CoA hydratase / 3-hydroxyacyl-CoA dehydrogenase / 3,2-trans-enoyl-CoA isomerase: ehhadh.
  Acetoacetyl-CoA => Acetyl-CoA. 2 Acetyl-CoA <=> CoA + Acetoacetyl-CoA (R00238, EC 2.3.1.9). Catalysed by acetyl-CoA C-acetyltransferase: acat2 (116734466), acat1 (116728572).
  5-Hydroxy-L-tryptophan => 5-Hydroxy-N-formylkynurenine. 5-Hydroxy-L-tryptophan + Oxygen <=> 5-Hydroxy-N-formylkynurenine (R02702, EC 1.13.11.52). Catalysed by indoleamine 2,3-dioxygenase: 116713820, ido1.
  5-Hydroxy-N-formylkynurenine => 5-Hydroxykynurenine. 5-Hydroxy-N-formylkynurenine + H2O <=> 5-Hydroxykynurenine + Formate (R04911, EC 3.5.1.9). Catalysed by arylformamidase: afmid.
  5-Hydroxykynurenine => 5-Hydroxykynurenamine. 5-Hydroxykynurenamine + CO2 <=> 5-Hydroxykynurenine (R04909, EC 4.1.1.28). Catalysed by aromatic-L-amino-acid/L-tryptophan decarboxylase: ddc.
  5-Hydroxykynurenamine => 4,6-Dihydroxyquinoline. 5-Hydroxykynurenamine + H2O + Oxygen <=> 4,6-Dihydroxyquinoline + Ammonia + Hydrogen peroxide + H2O (R04908, EC 1.4.3.4). Catalysed by monoamine oxidase: maoa, 116724916.
  Serotonin => 5-Hydroxyindoleacetaldehyde. Serotonin + H2O + Oxygen <=> 5-Hydroxyindoleacetaldehyde + Ammonia + Hydrogen peroxide (R02908, EC 1.4.3.4). Catalysed by monoamine oxidase: maoa, 116724916.
  5-Hydroxyindoleacetaldehyde => 5-Hydroxyindoleacetate. 5-Hydroxyindoleacetaldehyde + NAD+ + H2O <=> 5-Hydroxyindoleacetate + H+ + NADH (R04903, EC 1.2.1.3). Catalysed by aldehyde dehydrogenase (NAD+): aldh16a1, aldh3a2b, 116708208, 116708209, 116717076; aldehyde dehydrogenase family 9 member A1: aldh9a1a.1, aldh9a1b; aldehyde dehydrogenase family 7 member A1: aldh7a1.
  5-Hydroxyindoleacetate => 5-Methoxyindoleacetate. S-Adenosyl-L-methionine + 5-Hydroxyindoleacetate <=> S-Adenosyl-L-homocysteine + 5-Methoxyindoleacetate (R04905, EC 2.1.1.4). Catalysed by acetylserotonin O-methyltransferase: asmt, asmt2.
  5-Hydroxyindoleacetaldehyde => 5-Hydroxyindoleacetate. 5-Hydroxyindoleacetaldehyde + Oxygen + H2O <=> 5-Hydroxyindoleacetate + Hydrogen peroxide (R04904, EC 1.2.3.1). Catalysed by aldehyde oxidase: aox6 (116716236).
  Serotonin => Formyl-5-hydroxykynurenamine. Serotonin + Oxygen <=> Formyl-5-hydroxykynurenamine (R02909, EC 1.13.11.52). Catalysed by indoleamine 2,3-dioxygenase: 116713820, ido1.
  Melatonin => Formyl-N-acetyl-5-methoxykynurenamine. Melatonin + Oxygen <=> Formyl-N-acetyl-5-methoxykynurenamine (R03628, EC 1.13.11.52). Catalysed by indoleamine 2,3-dioxygenase: 116713820, ido1.
  Melatonin => 6-Hydroxymelatonin. Melatonin + [Reduced NADPH---hemoprotein reductase] + Oxygen <=> 6-Hydroxymelatonin + [Oxidized NADPH---hemoprotein reductase] + H2O (R03629, EC 1.14.14.1). Catalysed by cytochrome P450 family 1 subfamily B1: cyp1b1 (116713268).
  Tryptamine => Indole-3-acetaldehyde. Tryptamine + H2O + Oxygen <=> Indole-3-acetaldehyde + Ammonia + Hydrogen peroxide (R02173, EC 1.4.3.22, 1.4.3.4). Catalysed by monoamine oxidase: maoa, 116724916; diamine oxidase: aoc1 (116711418).

Compounds on the reference map, across all species
Acetyl-CoA; L-Tryptophan; Anthranilate; 2-Oxoadipate; L-Kynurenine; Indolepyruvate; Acetoacetyl-CoA; Tryptamine; Indole; Glutaryl-CoA; 3-Hydroxyanthranilate; Indole-3-acetaldehyde; 5-Hydroxy-L-tryptophan; Serotonin; Crotonoyl-CoA; Indole-3-acetate; Indole-3-ethanol; N-Acetylserotonin; 7,8-Dihydroxykynurenate; (S)-3-Hydroxybutanoyl-CoA; 7,8-Dihydro-7,8-dihydroxykynurenate; 4-(2-Aminophenyl)-2,4-dioxobutanoate; Melatonin; 4-Hydroxy-2-quinolinecarboxylic acid; 2-Aminophenol; 2-Aminophenoxazin-3-one; N-Acetylisatin; 2-Aminomuconate; N-Acetylindoxyl; Xanthurenic acid; (Indol-3-yl)acetamide; L-Formylkynurenine; 2,3-Dihydroxyindole; Indole-3-acetaldehyde oxime; 3-Indoleacetonitrile; 3-Hydroxy-L-kynurenine; (Indol-3-yl)glycolaldehyde; gamma-Oxalocrotonate; 2-Formylaminobenzaldehyde; Quinolinate; 2-Aminomuconate semialdehyde; 2-Amino-3-carboxymuconate semialdehyde; 5-Hydroxyindoleacetaldehyde; 5-Hydroxyindoleacetate; 3-Hydroxykynurenamine; 4,8-Dihydroxyquinoline; 5-Hydroxykynurenamine; 4,6-Dihydroxyquinoline; Cinnavalininate; 5-(3'-Carboxy-3'-oxopropenyl)-4,6-dihydroxypicolinate; Formyl-N-acetyl-5-methoxykynurenamine; 6-Hydroxymelatonin; 3-Methylindolepyruvate; 4-(2-Amino-3-hydroxyphenyl)-2,4-dioxobutanoate; 5-Hydroxyindolepyruvate; Formyl-5-hydroxykynurenamine; 5-Hydroxy-N-formylkynurenine; 5-Hydroxykynurenine; 4-(2-Amino-5-hydroxyphenyl)-2,4-dioxobutanoate; Formylanthranilate; 5-(2'-Formylethyl)-4,6-dihydroxypicolinate; 5-(2'-Carboxyethyl)-4,6-dihydroxypicolinate; 5-(3'-Carboxy-3'-oxopropyl)-4,6-dihydroxypicolinate; Indoxyl; 5-Methoxytryptamine; 5-Methoxyindoleacetate; 6-Hydroxykynurenate; 8-Methoxykynurenate; 3-Methoxyanthranilate; 5-Hydroxyindoleacetylglycine; 3-Methyldioxyindole; 2-Formaminobenzoylacetate; Glucobrassicin; N-Methylserotonin; N-Methyltryptamine; Skatole; Picolinic acid; Indolylmethylthiohydroximate; Indolylmethyl-desulfoglucosinolate; S-(Indolylmethylthiohydroximoyl)-L-cysteine; N-Hydroxyl-tryptamine; (R)-(Indol-3-yl)lactate; 2-Oxoindole-3-acetate

Modules complete in this genome
  Melatonin biosynthesis, animals, tryptophan => serotonin => melatonin (M00037)
  Tryptophan metabolism, tryptophan => kynurenine => 2-aminomuconate (M00038)
  NAD biosynthesis, tryptophan => quinolinate => NAD (M00912)

Related pathways
  Glycolysis / Gluconeogenesis; Phenylalanine, tyrosine and tryptophan biosynthesis; Nicotinate and nicotinamide metabolism
